Regulon: 29814.t000026 targets (part 2 of 2)
Species: Ricinus communis
Database: PlantRegMap
Method: promoter scan with the factor's binding motif, no further support

Genes with the motif in their promoter, continued:
27571.t000001, 34387.t000001, 35944.t000001, 30146.t000087, 44738.t000001, 35853.t000002, 31270.t000001, 33875.t000003, 44742.t000002, 27672.t000004, 29164.t000003, 51467.t000001, 35507.t000002, 29351.t000003, 34637.t000003, 35565.t000001, 30287.t000002, 30170.t000163, 31925.t000001, 31099.t000001, 28334.t000001, 41870.t000001, 43447.t000002, 50352.t000002, 29756.t000033,
47909.t000001, 30131.t000383, 50522.t000001, 55742.t000001, 30394.t000001, 30128.t000463, 30170.t000434, 27473.t000001, 30598.t000001, 29586.t000026, 28521.t000004, 31343.t000001, 49539.t000001, 42364.t000002, 27930.t000002, 31632.t000002, 28357.t000005, 31092.t000001, 35043.t000002, 31725.t000001, 30658.t000001, 45147.t000001, 31388.t000001, 28959.t000005, 34984.t000001,
31507.t000001, 30734.t000001, 37861.t000002, 50011.t000001, 28374.t000002, 30765.t000001, 58261.t000001, 34973.t000002, 31487.t000001, 27518.t000005, 31391.t000001, 30634.t000002, 30645.t000001, 51448.t000001, 34574.t000001, 33128.t000001, 33060.t000001, 42033.t000002, 35193.t000001, 28368.t000001, 53553.t000001, 52997.t000001, 35539.t000002, 35800.t000002, 30598.t000002,
39672.t000001, 37684.t000001, 28489.t000003, 58857.t000001, 29883.t000009, 28859.t000010, 59848.t000001, 27605.t000002, 28842.t000015, 32414.t000002, 34254.t000002, 28859.t000004, 30833.t000001, 52297.t000003, 34443.t000002, 35751.t000002, 34079.t000001, 28331.t000005, 33907.t000002, 27790.t000002, 30190.t000581, 33005.t000003, 29801.t000036, 31143.t000001, 45681.t000002,
27712.t000002, 27644.t000001, 35620.t000002, 57818.t000001, 54100.t000001, 29883.t000008, 42682.t000001, 49169.t000001, 36685.t000001, 30170.t000230, 31100.t000001, 29031.t000006, 30347.t000003, 28809.t000003, 27698.t000003, 30200.t000011, 34577.t000002, 30174.t000121, 27923.t000004, 36940.t000002, 56393.t000002, 59806.t000001, 31235.t000001, 30766.t000001, 36472.t000001,
30357.t000001, 31490.t000001, 28694.t000010, 34399.t000001, 29119.t000003, 30147.t000701, 49412.t000001, 30455.t000001, 34985.t000002, 31187.t000001, 27645.t000002, 28498.t000004, 56654.t000001, 30421.t000001, 27732.t000001, 30128.t000214, 51138.t000001, 50514.t000001, 29100.t000008, 39767.t000001, 27431.t000004, 37151.t000002, 29613.t000007, 27654.t000003, 56170.t000001,
31184.t000002, 32650.t000002, 36091.t000001, 28935.t000002, 27675.t000002, 35885.t000001, 37812.t000005, 28373.t000002, 34735.t000001, 35992.t000001, 28842.t000004, 27923.t000002, 51233.t000001, 33328.t000001, 35422.t000002, 34382.t000001, 51722.t000001, 45505.t000001, 34677.t000002, 34418.t000002, 29805.t000027, 27883.t000004, 34259.t000002, 30274.t000001, 60451.t000001,
29221.t000001, 27623.t000003, 31433.t000001, 28521.t000003, 27580.t000002, 30131.t000442, 31168.t000002, 27409.t000002, 31112.t000001, 29751.t000007, 40185.t000002, 33535.t000001, 28466.t000001, 31004.t000001, 35351.t000002, 58888.t000001, 35625.t000001, 32496.t000004, 50834.t000001, 29889.t000176, 53615.t000001, 29056.t000002, 32463.t000001, 37353.t000002, 44469.t000001,
54332.t000002, 27880.t000001, 28967.t000001, 30429.t000001, 32102.t000001, 30174.t000410, 27518.t000002, 33828.t000002, 31082.t000001, 31965.t000002, 31334.t000003, 51566.t000002, 36421.t000001, 32269.t000001, 31279.t000001, 57681.t000001, 58479.t000001, 27613.t000031, 58888.t000002, 27502.t000002, 32940.t000001, 28334.t000004, 32556.t000001, 31603.t000001, 43328.t000002,
32464.t000001, 45011.t000002, 29848.t000171, 33605.t000001, 34920.t000001, 35973.t000001, 27575.t000001, 35465.t000001, 30969.t000001, 33275.t000002, 35966.t000002, 51811.t000001, 28350.t000004, 35492.t000002, 35595.t000001, 33210.t000002, 31469.t000001, 35036.t000001, 28791.t000002, 29087.t000002, 43949.t000002, 30616.t000001, 52297.t000002, 47961.t000002, 29568.t000017,
30005.t000059, 35628.t000001, 35107.t000002, 29385.t000003, 45462.t000001, 35939.t000002, 41348.t000001, 29759.t000009, 31967.t000002, 32639.t000001, 48595.t000001, 34172.t000002, 57390.t000002, 31360.t000001, 53604.t000001, 31711.t000001, 57280.t000001, 47221.t000001, 29950.t000031, 35899.t000002, 46805.t000001, 40411.t000001, 36163.t000001, 55542.t000001, 30190.t000028,
30147.t000617, 29889.t000032, 32999.t000001, 30178.t000016, 34714.t000002, 34837.t000002, 29350.t000004, 34735.t000003, 30169.t000340, 28872.t000015, 28382.t000003, 39127.t000002, 37861.t000001, 37325.t000001, 53815.t000001, 37478.t000001, 30128.t000296, 39802.t000001, 30955.t000001, 31256.t000002, 34297.t000001, 42431.t000001, 32665.t000001, 30354.t000001, 32191.t000001,
28777.t000001, 31127.t000002, 29908.t000330, 32465.t000002, 51111.t000002, 57784.t000001, 28072.t000002, 31461.t000001, 35692.t000001, 30170.t000668, 30142.t000024, 33374.t000002, 27790.t000003, 34424.t000001, 29844.t000090, 29904.t000098, 54425.t000002, 30174.t000038, 55978.t000001, 30202.t000002, 31890.t000001, 35174.t000002, 31222.t000002, 38840.t000002, 35434.t000001,
44852.t000002, 36831.t000001, 30170.t000184, 47019.t000001, 34092.t000002, 29317.t000003, 35899.t000001, 35852.t000001, 59109.t000001, 35404.t000002, 33108.t000002, 58540.t000001, 29761.t000016, 32244.t000002, 29056.t000004, 34270.t000001, 33333.t000001, 29869.t000021, 32027.t000002, 30779.t000002, 28493.t000001, 50265.t000001, 35966.t000001, 34823.t000002, 28883.t000020,
53897.t000002, 29794.t000103, 33549.t000002, 47847.t000001, 49756.t000001, 52584.t000001, 33821.t000001, 35398.t000002, 27431.t000006, 27391.t000002, 46546.t000001, 33220.t000001, 31015.t000001, 30607.t000001, 28313.t000001, 30076.t000066, 44001.t000002, 31773.t000001, 40249.t000001, 37482.t000002, 29950.t000061, 34996.t000001, 33669.t000001, 29196.t000002, 54962.t000002,
56178.t000002, 34529.t000001, 27666.t000003, 35681.t000002, 29848.t000163, 40133.t000001, 29609.t000002, 28647.t000002, 31208.t000001, 39941.t000001, 28659.t000006, 30868.t000002, 31301.t000001, 28959.t000001, 55459.t000001, 32780.t000001, 29022.t000002, 29354.t000001, 32949.t000003, 33537.t000001, 30076.t000004, 58615.t000002, 29736.t000061, 43142.t000001, 33794.t000002,
30756.t000003, 28913.t000001, 56517.t000002, 51468.t000002, 41772.t000001, 30986.t000001, 59962.t000001, 31062.t000001, 35096.t000001, 32308.t000001, 59315.t000001, 56611.t000003, 33018.t000001, 30040.t000008, 54757.t000001, 27409.t000001, 32236.t000001, 32679.t000001, 34356.t000002, 27473.t000002, 27452.t000001, 28414.t000001, 48072.t000001, 57676.t000001, 28675.t000001,
36534.t000001, 44011.t000001, 46755.t000001, 39614.t000001, 31537.t000001, 42241.t000001, 33434.t000001, 41246.t000001, 40871.t000001, 53229.t000001, 27567.t000002, 39251.t000002, 47455.t000002, 27810.t000029, 31745.t000002, 35321.t000001, 29641.t000027, 34023.t000001, 30169.t000255, 30544.t000001, 40126.t000001, 29232.t000002, 28350.t000003, 49854.t000001, 30463.t000001,
42000.t000001, 29404.t000001, 29884.t000008, 54100.t000002, 34537.t000001, 29612.t000001, 43080.t000001, 33024.t000001, 35969.t000001, 31730.t000001, 29129.t000002, 32085.t000001, 29842.t000077, 31102.t000002, 27659.t000001, 31443.t000001, 42986.t000001, 34518.t000001, 30025.t000006, 32566.t000001, 51188.t000001, 30461.t000001, 33429.t000003, 31235.t000002, 49854.t000003,
32713.t000001, 28944.t000004, 30889.t000001, 29126.t000002, 33907.t000001, 30445.t000002, 32740.t000001, 33675.t000001, 34677.t000003, 60276.t000001, 30054.t000027, 30872.t000001, 56525.t000002, 31627.t000001, 34894.t000001, 30076.t000199, 35875.t000001, 30076.t000243, 29657.t000002, 36028.t000002, 31846.t000001, 27490.t000002, 51111.t000001, 58113.t000001, 29794.t000015,
34673.t000001, 27588.t000001, 56611.t000002, 33036.t000001, 28872.t000013, 39480.t000001, 54658.t000001, 32450.t000001, 32465.t000001, 51433.t000002, 39284.t000001, 36270.t000002, 44090.t000001, 56923.t000001, 33623.t000002, 31200.t000001, 30937.t000001, 47198.t000001, 34377.t000001, 30217.t000010, 30726.t000003, 27477.t000007, 50984.t000001, 34900.t000001, 43946.t000001,
47013.t000001, 54171.t000001, 39562.t000001, 27924.t000002, 30493.t000002, 33521.t000001, 34127.t000001, 32772.t000001, 36215.t000001, 29811.t000026, 29977.t000013, 29828.t000006, 32151.t000002, 27403.t000001, 29883.t000098, 29736.t000052, 44878.t000002, 36421.t000002, 27983.t000006, 32353.t000003, 51811.t000002, 34120.t000001, 44638.t000002, 32372.t000001, 33510.t000001,
31101.t000001, 28946.t000002, 31627.t000002, 34265.t000001, 27923.t000003, 33651.t000001, 33554.t000001, 27380.t000005, 29232.t000003, 30440.t000001, 33267.t000002, 27749.t000004, 28346.t000001, 27440.t000002, 32174.t000001, 34122.t000001, 31618.t000003, 54792.t000001, 34222.t000001, 31608.t000001, 30189.t000020, 32859.t000002, 33220.t000002, 32479.t000001, 30246.t000001,
35249.t000002, 28082.t000003, 46891.t000001, 57355.t000001, 27567.t000003, 30643.t000001, 35486.t000003, 59152.t000002, 49994.t000001, 44410.t000001, 35473.t000001, 29029.t000003, 39094.t000001, 28201.t000002, 29631.t000049, 34735.t000002, 33659.t000001, 29807.t000019, 31270.t000002, 34155.t000001, 50227.t000001, 42568.t000001, 56923.t000002, 32603.t000001, 27629.t000002,
35286.t000002, 52283.t000002, 30079.t000013, 33451.t000002, 31782.t000001, 51908.t000001, 30006.t000008, 27964.t000018, 59152.t000001, 34155.t000002, 30938.t000002, 35861.t000001, 34132.t000002, 30440.t000002, 27990.t000002, 29292.t000001, 48636.t000001, 43328.t000001, 31082.t000002, 57372.t000001, 52965.t000001, 50938.t000001, 43220.t000001, 27839.t000003, 58645.t000001,
32566.t000002, 30138.t000199, 33384.t000001, 59552.t000001, 31751.t000001, 28550.t000001, 30444.t000001, 50507.t000001, 46607.t000001, 39420.t000002, 33015.t000002, 28156.t000002, 44673.t000001, 30929.t000002, 30024.t000049, 35800.t000001, 38717.t000001, 38140.t000002, 50119.t000001, 55556.t000001, 33943.t000001, 53916.t000001, 34741.t000002, 35512.t000002, 34620.t000002,
27444.t000002, 49767.t000001, 35681.t000001, 30174.t000460, 47019.t000002, 29807.t000015, 45572.t000002, 50731.t000002, 27571.t000002, 41973.t000001, 36016.t000001, 30170.t000160, 44866.t000001, 38207.t000001, 32354.t000001, 29196.t000004, 27530.t000005, 30376.t000001, 30170.t000212, 34129.t000001, 34763.t000002, 31066.t000001, 30618.t000001, 29877.t000009, 32164.t000002,
30560.t000001, 32870.t000002, 54988.t000001, 30350.t000001, 34550.t000002, 33474.t000001, 35395.t000001, 31167.t000002, 30133.t000001, 32414.t000001, 30589.t000002, 51228.t000001, 31457.t000001, 33412.t000001, 30174.t000452, 58802.t000001, 31358.t000001, 40987.t000002, 29777.t000010, 27675.t000005, 44338.t000001, 29662.t000010, 34144.t000001, 35396.t000002, 44001.t000001,
29794.t000161, 31960.t000001, 27521.t000001, 31866.t000001, 33569.t000002, 34987.t000003, 41777.t000002, 52755.t000001, 31742.t000001, 60128.t000002, 28119.t000001, 39803.t000002, 31384.t000001, 27477.t000008, 32252.t000001, 59362.t000002, 42064.t000001, 30170.t000639, 34416.t000001, 28577.t000001, 32244.t000003, 29631.t000022, 27983.t000003, 50329.t000001, 54165.t000002,
29700.t000024, 50873.t000002, 43877.t000001, 30347.t000002, 30730.t000001, 31026.t000002, 57066.t000001, 34677.t000001, 30170.t000767, 52677.t000002, 52136.t000001, 33278.t000001, 55775.t000001, 29017.t000001, 31782.t000002, 37884.t000001, 27462.t000002, 27630.t000001, 46975.t000001, 31573.t000001, 31192.t000001, 33414.t000001, 28998.t000002, 34650.t000001, 31343.t000002,
35534.t000001, 49437.t000002, 35543.t000001, 41299.t000001, 33376.t000001, 30903.t000001, 32082.t000001, 36101.t000001, 31025.t000001, 59660.t000001, 50131.t000002, 39791.t000002, 29026.t000002, 28767.t000001, 31253.t000001, 27540.t000001, 37585.t000001, 35486.t000004, 32622.t000001, 33794.t000001, 27914.t000009, 30339.t000001, 34340.t000001, 31086.t000001, 28810.t000002,
35288.t000001, 32855.t000001, 35429.t000001, 32937.t000001, 34826.t000002, 30739.t000001, 46951.t000001, 31113.t000001, 55556.t000002, 35272.t000002, 41527.t000001, 30138.t000123, 45509.t000001, 48128.t000001, 30374.t000001, 29271.t000004, 54757.t000002, 47526.t000001, 32509.t000001, 27708.t000001, 42091.t000001, 34343.t000001, 27659.t000002, 60276.t000002, 29883.t000012,
33454.t000001, 44773.t000001, 43366.t000001, 29585.t000030, 30093.t000006, 30659.t000001, 30068.t000090, 34605.t000002, 30099.t000044, 31973.t000002, 29031.t000003, 55661.t000002, 29238.t000001, 34060.t000002, 35462.t000002, 28658.t000001, 52016.t000001, 29844.t000100, 31910.t000002, 30091.t000008, 27518.t000001, 33821.t000003, 56269.t000001, 33527.t000001, 27910.t000001,
47690.t000001, 30054.t000010, 31608.t000002, 33005.t000001, 27446.t000025, 39114.t000002, 27666.t000002, 32281.t000001, 30332.t000001, 58671.t000002, 33625.t000002, 27628.t000003, 36055.t000001, 32642.t000001, 35212.t000002, 28065.t000005, 30146.t000112, 34589.t000001, 29647.t000077, 33516.t000001, 35404.t000001, 31279.t000002, 28455.t000016, 33451.t000001, 30450.t000001,
27374.t000002, 29739.t000138, 42862.t000001, 27464.t000002, 29739.t000220, 30174.t000523, 28082.t000002, 34734.t000001, 30190.t000411, 38306.t000001, 31174.t000001, 40835.t000001, 41782.t000001, 30169.t000335, 30394.t000002, 36772.t000001, 29680.t000057, 29711.t000006, 55084.t000002, 55978.t000002, 35013.t000002, 34304.t000001, 55994.t000001, 28435.t000001, 29680.t000046,
31709.t000001, 31422.t000002, 29761.t000021, 35351.t000001, 32759.t000001, 33454.t000002, 31563.t000002, 51705.t000001, 30131.t000154, 31507.t000002, 34734.t000003, 31867.t000001, 33264.t000001, 27518.t000007, 30136.t000019, 28714.t000006, 46607.t000002, 49961.t000002, 33569.t000001, 29670.t000008, 52898.t000001, 44820.t000001, 31419.t000001, 56992.t000001, 59570.t000001,
49994.t000002, 39869.t000001, 58751.t000001, 27380.t000004, 41764.t000001, 60395.t000001, 28043.t000003, 30381.t000001, 28941.t000003, 58327.t000002, 31210.t000001, 30146.t000053, 38205.t000001, 29927.t000035, 53360.t000001, 28422.t000001, 33799.t000002, 30170.t000133, 29133.t000001, 31129.t000002, 29411.t000001, 33761.t000002, 50833.t000001, 35094.t000002, 56498.t000001,
29738.t000044, 33982.t000001, 36054.t000001, 52783.t000002, 34936.t000001, 53030.t000002, 34473.t000001, 31163.t000001, 34714.t000001, 28920.t000001, 41226.t000002, 30750.t000002, 31730.t000003, 51554.t000002, 34145.t000001, 35547.t000003, 30846.t000001, 29350.t000003, 32802.t000001, 29630.t000014, 34387.t000002, 33134.t000001, 27431.t000011, 31089.t000002, 33330.t000001,
31556.t000001, 28941.t000002, 29706.t000022, 48468.t000001, 30169.t000384, 30687.t000001, 49490.t000002, 34920.t000002, 30976.t000001, 30116.t000017, 28702.t000001, 59661.t000001, 33878.t000001, 40735.t000001, 29315.t000001, 33432.t000001, 29729.t000016, 29724.t000035, 31922.t000001, 58174.t000001, 29912.t000310, 33128.t000002, 51430.t000001, 37274.t000001, 27839.t000004,
54346.t000001, 30597.t000001, 35489.t000001, 35084.t000002, 27431.t000007, 34153.t000001, 29119.t000004, 43409.t000001, 47581.t000001, 50857.t000001, 39417.t000001, 30068.t000009, 45358.t000001, 44494.t000001, 34783.t000002, 33484.t000001, 55621.t000002, 32262.t000001, 32147.t000001, 30848.t000001, 30131.t000124, 34734.t000002, 55024.t000001, 48823.t000002, 28920.t000003,
29908.t000091, 34172.t000001, 39707.t000001, 40938.t000002, 29732.t000011, 51636.t000002, 51011.t000001, 27940.t000002, 27490.t000001, 35031.t000001, 27935.t000003, 28751.t000001, 33463.t000001, 48123.t000001, 31795.t000002, 58970.t000001, 33778.t000001, 28791.t000001, 29668.t000015, 30128.t000457, 31273.t000001, 40097.t000001, 60395.t000002, 31213.t000001, 47315.t000001,
48030.t000001, 31058.t000001, 29475.t000009, 31495.t000001, 30963.t000001, 27973.t000004, 40751.t000001, 35283.t000001, 29162.t000001, 29100.t000007, 39988.t000001, 27605.t000003, 40979.t000001, 30025.t000007, 58700.t000001, 47913.t000002, 37835.t000001, 32265.t000001, 59948.t000001, 30966.t000001, 29968.t000019, 35220.t000003, 32999.t000003, 50130.t000002, 47455.t000001,
31179.t000002, 29747.t000036, 32336.t000001, 54962.t000001, 30221.t000035, 54272.t000001, 30725.t000001, 31334.t000002, 55481.t000001, 32480.t000001, 32833.t000001, 30265.t000003, 27440.t000001, 28678.t000001, 30128.t000121, 55794.t000001, 34462.t000001, 33983.t000001, 33259.t000001, 32887.t000001, 45121.t000001, 29848.t000260, 31610.t000001, 28403.t000001, 55040.t000002,
53094.t000001, 31890.t000002, 47807.t000001, 34763.t000001, 49177.t000001, 33275.t000001, 32319.t000001, 33583.t000001, 30355.t000002, 34442.t000002, 49854.t000002, 34297.t000003, 31339.t000002, 51433.t000003, 57796.t000001, 28944.t000003, 52584.t000002, 43949.t000001, 31563.t000001, 45138.t000001, 32151.t000001, 46385.t000003, 34254.t000003, 43556.t000002, 52611.t000002,
28944.t000001, 30301.t000002, 31107.t000002, 48361.t000001, 30131.t000175, 28485.t000001, 50477.t000001, 32710.t000001, 33382.t000001, 27431.t000005, 38299.t000001, 45974.t000001, 28323.t000001, 30863.t000002, 29716.t000011, 34235.t000003, 52677.t000001, 41802.t000002, 28403.t000003, 28493.t000002, 46556.t000001, 28323.t000002, 32769.t000001, 42075.t000001, 39709.t000001,
31679.t000001, 29907.t000015, 29739.t000153, 35987.t000001, 27575.t000002, 29657.t000027, 31681.t000002, 30683.t000001, 28231.t000002, 40048.t000001, 30190.t000525, 27839.t000002, 46621.t000001, 35014.t000001, 51529.t000001, 29801.t000148, 29889.t000161, 35386.t000002, 34388.t000001, 28959.t000002, 31063.t000002, 27477.t000002, 32810.t000001, 27619.t000001, 30265.t000002,
29706.t000028, 31618.t000002, 33407.t000002, 35464.t000001, 27983.t000005, 28996.t000003, 27613.t000003, 28109.t000002, 56354.t000001, 34993.t000001, 27652.t000001, 32299.t000001, 35098.t000001, 27654.t000001, 31129.t000001, 29588.t000035, 28596.t000001, 27442.t000002, 45655.t000001, 34446.t000001, 46834.t000001, 31222.t000001, 59466.t000001, 40586.t000001, 35212.t000001,
52469.t000001, 40709.t000001, 33108.t000001, 30026.t000012, 28020.t000002, 27423.t000002, 32761.t000001, 53691.t000001, 57381.t000001, 60103.t000001, 60128.t000001, 52857.t000001, 33544.t000002, 43069.t000001, 34937.t000001, 29848.t000166, 27698.t000001, 28944.t000005, 38404.t000002, 35912.t000002, 29212.t000013, 34880.t000001, 30607.t000002, 29033.t000003, 32769.t000002,
33535.t000002, 29904.t000028, 30316.t000001, 42993.t000001, 34013.t000001, 28941.t000001, 33353.t000001, 31179.t000001, 29851.t000029, 33234.t000001, 32284.t000001, 31314.t000001, 33371.t000002, 31843.t000001, 30170.t000226, 33033.t000001, 30758.t000001, 32734.t000001, 35005.t000001, 53810.t000001, 35196.t000002, 42964.t000001, 28959.t000004, 29739.t000210, 28943.t000001,
31910.t000001, 37773.t000001, 29900.t000088
